Protein biosynthesis > organelle machinery > plastidial ribosome > large ribosomal subunit proteome > component psRPL23
Oropetium thomaeum, MapMan bin assignment (PLAZA 5.0)

Identifier: 17.7.2.1.21
Parent bin: Protein biosynthesis > organelle machinery > plastidial ribosome > large ribosomal subunit proteome

Genes assigned to this bin (8):
Ot_Un169_gn40621, Ot_Un171_gn40670, Ot_Un168_gn40552, Ot_Un164_gn40398, Ot_Un168_gn40571, Ot_Un3_gn40874, Ot_Un136_gn40097, Ot_Un136_gn40108
